EMBL GEMs Stigmatella aurantiaca DW4 3 1: Murein Biosynthesis
Organism: Stigmatella aurantiaca DW4 3 1
12 reactions and 10 genes.
The model file names no subsystems; reactions are grouped by the subsystem or pathway that their identifiers have in BiGG, VMH, KEGG or MetaCyc, so a group may be only a fragment of its pathway.

1. Murein D,D-carboxypeptidase (murein5p3p) (periplasm) (MDDCP5pp), EC 3.4.16.4
   H2O + Two linked disacharide pentapeptide and tripeptide murein units (uncrosslinked, middle of chain) => D-Alanine + Two linked disacharide tetrapeptide and tripeptide murein units (uncrosslinked, middle of chain)  (periplasm)
   Genes: WP_002617071.1 or WP_013376519.1

2. Murein L,D-carboxypeptidase (murein4p3p) (periplasm) (MLDCP2Bpp), EC 3.4.17.13
   H2O + Two linked disacharide tetrapeptide and tripeptide murein units (uncrosslinked, middle of chain) => D-Alanine + Two linked disacharide tripeptide murein units (uncrosslinked, middle of chain)  (periplasm)

3. Murein polymerizing transglycosylase (MPTG)
   2 Undecaprenyl-diphospho-N-acetylmuramoyl-(N-acetylglucosamine)-L-ala-D-glu-meso-2,6-diaminopimeloyl-D-ala-D-ala [cytosol] => 2 H+ [cytosol] + 2 Undecaprenyl diphosphate [cytosol] + Two linked disacharide pentapeptide murein units (uncrosslinked, middle of chain) [periplasm]
   Genes: WP_002610935.1 or WP_002614334.1 or WP_013377043.1 or WP_013377375.1 or (WP_002614334.1 and WP_002615892.1) or (WP_002615892.1 and WP_013377043.1)

4. Murein crosslinking transpeptidase 1A:(A2pm->D-ala) (periplasm) (MCTP1App)
   Two linked disacharide pentapeptide murein units (uncrosslinked, middle of chain) => D-Alanine + Two disacharide linked murein units, pentapeptide crosslinked tetrapeptide (A2pm->D-ala) (middle of chain)  (periplasm)
   Genes: WP_013375713.1 or WP_013375846.1 or WP_013377043.1 or WP_013377375.1

5. Murein D,D-carboxypeptidase (murein5px4p) (periplasm) (MDDCP1pp), EC 3.4.16.4
   H2O + Two disacharide linked murein units, pentapeptide crosslinked tetrapeptide (A2pm->D-ala) (middle of chain) => D-Alanine + Two disacharide linked murein units, tetrapeptide corsslinked tetrapeptide (A2pm->D-ala) (middle of chain)  (periplasm)
   Genes: WP_002617071.1 or WP_013376519.1

6. Murein crosslinking transpeptidase 1B:(A2pm->A2pm) (periplasm) (MCTP1Bpp)
   Two linked disacharide pentapeptide murein units (uncrosslinked, middle of chain) => D-Alanyl-D-alanine + Two disacharide linked murein units, pentapeptide corsslinked tripeptide (A2pm->A2pm) (middle of chain)  (periplasm)
   Genes: WP_013375713.1 or WP_013375846.1 or WP_013377043.1 or WP_013377375.1

7. Murein D,D-carboxypeptidase (murein5p5p) (periplasm) (MDDCP3pp), EC 3.4.16.4
   H2O + Two linked disacharide pentapeptide murein units (uncrosslinked, middle of chain) => D-Alanine + Two linked disacharide pentapeptide and tetrapeptide murein units (uncrosslinked, middle of chain)  (periplasm)
   Genes: WP_002617071.1 or WP_013376519.1

8. Murein D,D-carboxypeptidase (murein5p4p) (periplasm) (MDDCP4pp), EC 3.4.16.4
   H2O + Two linked disacharide pentapeptide and tetrapeptide murein units (uncrosslinked, middle of chain) => D-Alanine + Two linked disacharide tetrapeptide murein units (uncrosslinked, middle of chain)  (periplasm)
   Genes: WP_002617071.1 or WP_013376519.1

9. Murein L,D-carboxypeptidase (murein4p4p) (periplasm) (MLDCP1Bpp), EC 3.4.17.13
   H2O + Two linked disacharide tetrapeptide murein units (uncrosslinked, middle of chain) => D-Alanine + Two linked disacharide tetrapeptide and tripeptide murein units (uncrosslinked, middle of chain)  (periplasm)

10. Murein polymerizing transglycosylase 2 (three linked units) (MPTG2)
   Undecaprenyl-diphospho-N-acetylmuramoyl-(N-acetylglucosamine)-L-ala-D-glu-meso-2,6-diaminopimeloyl-D-ala-D-ala [cytosol] + Two linked disacharide pentapeptide murein units (uncrosslinked, middle of chain) [periplasm] => H+ [cytosol] + Undecaprenyl diphosphate [cytosol] + Three linked disacharide pentapeptide murein units (uncrosslinked, middle of chain) [periplasm]
   Genes: WP_002614334.1 or WP_002614956.1 or WP_013377375.1 or (WP_002614334.1 and WP_002615892.1) or (WP_002615892.1 and WP_013377043.1)

11. Murein crosslinking transpeptidase 1A:(A2pm->D-ala) (periplasm) (MCTP2App)
   Three linked disacharide pentapeptide murein units (uncrosslinked, middle of chain) => 2 D-Alanine + Three disacharide linked murein units (pentapeptide crosslinked tetrapeptide (A2pm->D-ala) tetrapeptide corsslinked tetrapeptide (A2pm->D-ala)) (middle of chain)  (periplasm)
   Genes: WP_013375713.1 or WP_013375846.1 or WP_013377043.1 or WP_013377375.1

12. Murein D,D-carboxypeptidase (murein5px4px4p) (periplasm) (MDDCP2pp), EC 3.4.16.4
   H2O + Three disacharide linked murein units (pentapeptide crosslinked tetrapeptide (A2pm->D-ala) tetrapeptide corsslinked tetrapeptide (A2pm->D-ala)) (middle of chain) => D-Alanine + Three disacharide linked murein units (tetrapeptide crosslinked tetrapeptide (A2pm->D-ala) & tetrapeptide corsslinked tetrapeptide (A2pm->D-ala)) (middle of chain)  (periplasm)
   Genes: WP_002617071.1 or WP_013376519.1

Genes: WP_013375713.1, WP_013375846.1, WP_013377043.1, WP_013377375.1, WP_002617071.1, WP_013376519.1, WP_002610935.1, WP_002614334.1, WP_002615892.1, WP_002614956.1